Glutathione biosynthesis in Acetobacter orleanensis

Class: Sulfur metabolism. Proteins placed by automatic annotation (unreviewed entries).

Sub-pathway: glutathione from L-cysteine and L-glutamate
Step 2 of 2: glutathione synthase (EC 6.3.2.3). Genes: gshB (AOR01nite_14780, A0A4Y3TJ39)
  gamma-L-glutamyl-L-cysteine + glycine + ATP = glutathione + ADP + phosphate + H(+) [RHEA:13557]
